Oxidative phosphorylation in Pseudoduganella lurida

Class: Energy metabolism. Proteins placed by automatic annotation (unreviewed entries).

Member: cytochrome-c oxidase (EC 7.1.1.9). Genes: IP91_03550 (A0A562R3D3), IP91_03080 (A0A562R5H5)
  4 Fe(II)-[cytochrome c] + O2 + 8 H(+)(in) = 4 Fe(III)-[cytochrome c] + 2 H2O + 4 H(+)(out) [RHEA:11436]
